Siroheme biosynthesis in Hypsizygus marmoreus

Class: Porphyrin-containing compound metabolism. Proteins placed by automatic annotation (unreviewed entries).

Sub-pathway: sirohydrochlorin from precorrin-2
Step 1 of 1: precorrin-2 dehydrogenase (EC 1.3.1.76). Genes: met8 (Hypma_011703, A0A369JGZ1)
  precorrin-2 + NAD(+) = sirohydrochlorin + NADH + 2 H(+) [RHEA:15613]
